# Arginine and proline metabolism - Candidatus Uabimicrobium helgolandensis
KEGG pathway uhl00330
Organism: Candidatus Uabimicrobium helgolandensis (Prokaryotes > Bacteria > Planctomycetota > Uabimicrobium)
The steps and any description are KEGG's general ones. This genome's genes are matched to them by orthology.
Class: Metabolism > Amino acid metabolism

[Proline degradation, proline => glutamate (module M00970, complete in this genome)]
1. L-Proline => (S)-1-Pyrroline-5-carboxylate. L-Proline + Quinone <=> (S)-1-Pyrroline-5-carboxylate + Hydroquinone (R01253, EC 1.5.5.2). Catalysed by proline dehydrogenase: UABHE_006464.
2. (S)-1-Pyrroline-5-carboxylate <=> L-Glutamate 5-semialdehyde. L-Glutamate 5-semialdehyde <=> (S)-1-Pyrroline-5-carboxylate + H2O (R03314). Non-enzymatic.
3. L-Glutamate 5-semialdehyde => L-Glutamate. L-Glutamate 5-semialdehyde + NADP+ + H2O <=> L-Glutamate + NADPH + H+ (R13148, EC 1.2.1.88). Catalysed by 1-pyrroline-5-carboxylate dehydrogenase: pruA (UABHE_002017).

[Further reactions]
  N4-Acetylaminobutanal => 4-Acetamidobutanoate. N4-Acetylaminobutanal + NAD+ + H2O <=> 4-Acetamidobutanoate + NADH + H+ (R05050, EC 1.2.1.3). Catalysed by aldehyde dehydrogenase (NAD+): UABHE_000256, UABHE_004382.
  L-Arginine <=> Guanidinoacetate. L-Arginine + Glycine <=> L-Ornithine + Guanidinoacetate (R00565, EC 2.1.4.1). Catalysed by glycine amidinotransferase: UABHE_004238.
  L-Ornithine <=> L-Glutamate 5-semialdehyde. L-Ornithine + 2-Oxoglutarate <=> L-Glutamate 5-semialdehyde + L-Glutamate (R00667, EC 2.6.1.13). Catalysed by ornithine--oxo-acid transaminase: rocD (UABHE_003138).
  L-Arginine => L-Ornithine. L-Arginine + H2O <=> L-Ornithine + Urea (R00551, EC 3.5.3.1). Catalysed by arginase: rocF (UABHE_002129).
  4-Guanidinobutanamide => 4-Guanidinobutanoate. 4-Guanidinobutanamide + H2O <=> 4-Guanidinobutanoate + Ammonia (R03180, EC 3.5.1.4). Catalysed by amidase: UABHE_003240, UABHE_006695.
  4-Aminobutanoate => 4-Guanidinobutanoate. L-Arginine + 4-Aminobutanoate <=> L-Ornithine + 4-Guanidinobutanoate (R01989, EC 2.1.4.1). Catalysed by glycine amidinotransferase: UABHE_004238.
  Agmatine => N-Carbamoylputrescine. Agmatine + H2O <=> N-Carbamoylputrescine + Ammonia (R01416, EC 3.5.3.12). Catalysed by agmatine deiminase: UABHE_000304.
  4-Aminobutyraldehyde => 4-Aminobutanoate. 4-Aminobutyraldehyde + NADP+ + H2O <=> 4-Aminobutanoate + NADPH + H+ (R01986, EC 1.2.1.3). Catalysed by aldehyde dehydrogenase (NAD+): UABHE_000256, UABHE_004382.
  4-Aminobutyraldehyde => 4-Aminobutanoate. 4-Aminobutyraldehyde + NAD+ + H2O <=> 4-Aminobutanoate + NADH + H+ (R02549, EC 1.2.1.3). Catalysed by aldehyde dehydrogenase (NAD+): UABHE_000256, UABHE_004382.
  Putrescine => 4-Aminobutyraldehyde. Putrescine + 2-Oxoglutarate <=> 4-Aminobutyraldehyde + L-Glutamate (R01155, EC 2.6.1.82). Catalysed by putrescine aminotransferase: UABHE_005281.
  L-Glutamate 5-semialdehyde => L-Glutamate. L-Glutamate 5-semialdehyde + NAD+ + H2O <=> L-Glutamate + NADH + H+ (R00245, EC 1.2.1.88). Catalysed by 1-pyrroline-5-carboxylate dehydrogenase: pruA.
  (S)-1-Pyrroline-5-carboxylate => L-Glutamate. (S)-1-Pyrroline-5-carboxylate + NAD+ + 2 H2O <=> L-Glutamate + NADH + H+ (R00707, EC 1.2.1.88). Catalysed by 1-pyrroline-5-carboxylate dehydrogenase: pruA.
  L-4-Hydroxyglutamate semialdehyde => L-erythro-4-Hydroxyglutamate. L-erythro-4-Hydroxyglutamate + NADH + H+ <=> L-4-Hydroxyglutamate semialdehyde + NAD+ + H2O (R05051, EC 1.2.1.88). Catalysed by 1-pyrroline-5-carboxylate dehydrogenase: pruA.
  L-erythro-4-Hydroxyglutamate => (4R)-4-Hydroxy-2-oxoglutarate. L-erythro-4-Hydroxyglutamate + 2-Oxoglutarate <=> (4R)-4-Hydroxy-2-oxoglutarate + L-Glutamate (R05052, EC 2.6.1.1). Catalysed by aspartate aminotransferase: UABHE_000195, UABHE_001519, UABHE_002055.
  L-1-Pyrroline-3-hydroxy-5-carboxylate => L-erythro-4-Hydroxyglutamate. L-1-Pyrroline-3-hydroxy-5-carboxylate + NAD+ + 2 H2O <=> L-erythro-4-Hydroxyglutamate + NADH + H+ (R04444, EC 1.2.1.88). Catalysed by 1-pyrroline-5-carboxylate dehydrogenase: pruA.
  L-1-Pyrroline-3-hydroxy-5-carboxylate => L-erythro-4-Hydroxyglutamate. L-1-Pyrroline-3-hydroxy-5-carboxylate + NADP+ + 2 H2O <=> L-erythro-4-Hydroxyglutamate + NADPH + H+ (R04445, EC 1.2.1.88). Catalysed by 1-pyrroline-5-carboxylate dehydrogenase: pruA.
  D-Proline => 1-Pyrroline-2-carboxylate. D-Proline + Oxygen <=> 1-Pyrroline-2-carboxylate + Hydrogen peroxide (R02894, EC 1.4.3.3). Catalysed by D-amino-acid oxidase: UABHE_001582.

[Modules complete in this genome]
  Proline degradation, proline => glutamate (M00970)
